Pentose phosphate pathway in Paenibacillus anaericanus

Class: Carbohydrate degradation. Proteins placed by automatic annotation (unreviewed entries).

Sub-pathway: D-ribose 5-phosphate from D-ribulose 5-phosphate (non-oxidative stage)
Step 1 of 1: ribose-5-phosphate isomerase (EC 5.3.1.6). Genes: rpiA (EJP82_09705, A0A3S1C9V9)
  aldehydo-D-ribose 5-phosphate = D-ribulose 5-phosphate [RHEA:14657]

Sub-pathway: D-ribulose 5-phosphate from D-glucose 6-phosphate (oxidative stage)
Step 1 of 3: glucose-6-phosphate dehydrogenase (NADP(+)) (EC 1.1.1.49); glucose-6-phosphate dehydrogenase [NAD(P)(+)] (EC 1.1.1.363). Genes: zwf (EJP82_02170, A0A433YG00)
  D-glucose 6-phosphate + NADP(+) = 6-phospho-D-glucono-1,5-lactone + NADPH + H(+) [RHEA:15841]
Step 3 of 3: phosphogluconate dehydrogenase (NADP(+)-dependent, decarboxylating) (EC 1.1.1.44). Genes: gndA (EJP82_05715, A0A3S1EL29)
  6-phospho-D-gluconate + NADP(+) = D-ribulose 5-phosphate + CO2 + NADPH [RHEA:10116]
